MapMan bin: Photosynthesis > photophosphorylation > linear electron flow > ferredoxin electron carrier activities
Species: Gossypium hirsutum
Database: MapMan bin assignment (PLAZA 5.0)
Identifier: 1.1.5.1
Parent bin: Photosynthesis > photophosphorylation > linear electron flow
Child terms with annotated genes: Photosynthesis > photophosphorylation > linear electron flow > ferredoxin electron carrier activities > NADP-reduction-targeted ferredoxin (Fd) (14); Photosynthesis > photophosphorylation > linear electron flow > ferredoxin electron carrier activities > non-NADP-reduction-targeted ferredoxin (FdC) (4)

Photosynthesis > photophosphorylation > linear electron flow > ferredoxin electron carrier activities > NADP-reduction-targeted ferredoxin (Fd) (14):
- Gohir.A03G192900
- Gohir.A03G193000
- Gohir.A05G080700
- Gohir.A12G027700
- Gohir.A13G036200
- Gohir.A13G222600
- Gohir.D02G213900
- Gohir.D02G214000
- Gohir.D05G083700
- Gohir.D05G083850
- Gohir.D08G015400
- Gohir.D12G027100
- Gohir.D13G034500
- Gohir.D13G227400

Photosynthesis > photophosphorylation > linear electron flow > ferredoxin electron carrier activities > non-NADP-reduction-targeted ferredoxin (FdC) (4):
Gohir.D12G211700, Gohir.A12G209000, Gohir.D09G218400, Gohir.A09G216000
